Path2Models BMID000000141541: Isoquinoline alkaloid biosynthesis
Organism: Drosophila willistoni
6 reactions and 6 genes.
The model assigns no subsystems; reactions are grouped by the KEGG pathway of their KEGG reaction, so a group may be only a fragment of its pathway. Arrows are two-way because the pipeline did not curate directions.

1. L-tyrosine:2-oxoglutarate aminotransferase (MNXR32524_i), EC 2.6.1.1, 2.6.1.5, 2.6.1.57, 2.6.1.9
   2-oxoglutarate + L-tyrosine zwitterion <=> 3-(4-hydroxyphenyl)pyruvate + L-glutamate  (intracellular)
   Genes: Tat [Dwil_GK20156] or Got1 [Dwil_GK21961] or Got2 [Dwil_GK24813]
   KEGG R00734

2. L-Tyrosine:oxygen oxidoreductase (deaminating) (MNXR14134_i), EC 1.4.3.2
   H(+) + H2O + dioxygen + L-tyrosine zwitterion <=> H(+) + NH4(+) + 3-(4-hydroxyphenyl)pyruvate + hydrogen peroxide  (intracellular)
   Genes: Tat [Dwil_GK20156] or Got1 [Dwil_GK21961] or Got2 [Dwil_GK24813]
   KEGG R00729

3. 4-(2-Aminoethyl)-1,2-benzenediol:oxygen oxidoreductase(deaminating)(flavin-containing) (MNXR222_i), EC 1.4.3.21, 1.4.3.4, 1.4.3.6, 1.4.9.2
   H2O + dopamine + dioxygen <=> 3,4-dihydroxyphenylacetaldehyde + NH4(+) + hydrogen peroxide  (intracellular)
   Genes: shps [Dwil_GK11738]
   KEGG R04300

4. L-tyrosine carboxy-lyase (tyramine-forming) (MNXR5171_i), EC 4.1.1.25, 4.1.1.28
   H(+) + L-tyrosine zwitterion <=> CO(2) + tyramine  (intracellular)
   Genes: LOC6644461 [Dwil_GK24237]
   KEGG R00736

5. 3,4-Dihydroxy-L-phenylalanine carboxy-lyase (MNXR159_i), EC 4.1.1.25, 4.1.1.28
   H(+) + L-dopa zwitterion <=> CO(2) + dopamine  (intracellular)
   Genes: LOC6644461 [Dwil_GK24237]
   KEGG R02080

6. 1,2-Benzenediol:oxygen oxidoreductase (MNXR55970_i), EC 1.10.3.1, 1.14.18.1
   dioxygen + 2 L-tyrosine zwitterion <=> 2 L-dopa zwitterion  (intracellular)
   Genes: ple [Dwil_GK12579]
   KEGG R00031, R00731